Lipid metabolism > sphingolipid biosynthesis > ceramide glucosyltransferase (GCS)
Brachypodium distachyon, MapMan bin assignment (PLAZA 5.0)

Identifier: 5.4.12
Parent bin: Lipid metabolism > sphingolipid biosynthesis

Genes assigned to this bin (1):
- LOC100825278 (uncharacterized LOC100825278)
